A KEGG organism pathway
Organism: Scomber japonicus (chub mackerel) (Eukaryotes > Animals > Fishes > other Teleostei)
Derived from the reference map by orthology, which does not show that the pathway is active here.

## Reactions
  (1R,2S)-Naphthalene 1,2-oxide => (1R)-Hydroxy-(2R)-glutathionyl-1,2-dihydronaphthalene. (1R,2S)-Naphthalene 1,2-oxide + Glutathione <=> (1R)-Hydroxy-(2R)-glutathionyl-1,2-dihydronaphthalene (R07002, EC 2.5.1.18). Catalysed by glutathione S-transferase: 128373940, mgst1.1 (128353219), mgst3a (128368562), mgst2 (128363344), gstt2 (128364558), gstt1b (128369441), mgst3b (128375373), 128365507, 128372645, 128372756, 128372867, 128356990, gsta.1 (128373010), 128373747, 128373748; glutathione S-transferase kappa 1: 128365870.
  (1R,2S)-Naphthalene 1,2-oxide => 1,2-Dihydronaphthalene-1,2-diol. (1R,2S)-Naphthalene 1,2-oxide + H2O <=> 1,2-Dihydronaphthalene-1,2-diol (R07013, EC 3.3.2.9). Catalysed by microsomal epoxide hydrolase: ephx1 (128377137), ephx5 (128372653).
  1,2-Dihydronaphthalene-1,2-diol => Naphthalene-1,2-diol. 1,2-Dihydronaphthalene-1,2-diol + NADP+ <=> Naphthalene-1,2-diol + NADPH + H+ (R07015, EC 1.3.1.20). Catalysed by dihydrodiol dehydrogenase / D-xylose 1-dehydrogenase (NADP): dhdh.2 (128358291), 128360487, 128367567.
  (1S,2R)-Naphthalene 1,2-oxide => (1R)-Glutathionyl-(2R)-hydroxy-1,2-dihydronaphthalene. (1S,2R)-Naphthalene 1,2-oxide + Glutathione <=> (1R)-Glutathionyl-(2R)-hydroxy-1,2-dihydronaphthalene (R07003, EC 2.5.1.18). Catalysed by glutathione S-transferase: 128373940, mgst1.1, mgst3a, mgst2, gstt2, gstt1b, mgst3b, 128365507, 128372645, 128372756, 128372867, 128356990, gsta.1, 128373747, 128373748; glutathione S-transferase kappa 1: 128365870.
  (1S,2R)-Naphthalene 1,2-oxide => (1S)-Hydroxy-(2S)-glutathionyl-1,2-dihydronaphthalene. (1S,2R)-Naphthalene 1,2-oxide + Glutathione <=> (1S)-Hydroxy-(2S)-glutathionyl-1,2-dihydronaphthalene (R07004, EC 2.5.1.18). Catalysed by glutathione S-transferase: 128373940, mgst1.1, mgst3a, mgst2, gstt2, gstt1b, mgst3b, 128365507, 128372645, 128372756, 128372867, 128356990, gsta.1, 128373747, 128373748; glutathione S-transferase kappa 1: 128365870.
  (1S,2R)-Naphthalene 1,2-oxide => 1,2-Dihydronaphthalene-1,2-diol. (1S,2R)-Naphthalene 1,2-oxide + H2O <=> 1,2-Dihydronaphthalene-1,2-diol (R07014, EC 3.3.2.9). Catalysed by microsomal epoxide hydrolase: ephx1, ephx5.
  1-Nitronaphthalene-7,8-oxide => 1-Nitro-7-hydroxy-8-glutathionyl-7,8-dihydronaphthalene. 1-Nitronaphthalene-7,8-oxide + Glutathione <=> 1-Nitro-7-hydroxy-8-glutathionyl-7,8-dihydronaphthalene (R07023, EC 2.5.1.18). Catalysed by glutathione S-transferase: 128373940, mgst1.1, mgst3a, mgst2, gstt2, gstt1b, mgst3b, 128365507, 128372645, 128372756, 128372867, 128356990, gsta.1, 128373747, 128373748; glutathione S-transferase kappa 1: 128365870.
  1-Nitronaphthalene-7,8-oxide => 1-Nitro-7-glutathionyl-8-hydroxy-7,8-dihydronaphthalene. 1-Nitronaphthalene-7,8-oxide + Glutathione <=> 1-Nitro-7-glutathionyl-8-hydroxy-7,8-dihydronaphthalene (R07024, EC 2.5.1.18). Catalysed by glutathione S-transferase: 128373940, mgst1.1, mgst3a, mgst2, gstt2, gstt1b, mgst3b, 128365507, 128372645, 128372756, 128372867, 128356990, gsta.1, 128373747, 128373748; glutathione S-transferase kappa 1: 128365870.
  1-Nitronaphthalene-5,6-oxide => 1-Nitro-5-hydroxy-6-glutathionyl-5,6-dihydronaphthalene. 1-Nitronaphthalene-5,6-oxide + Glutathione <=> 1-Nitro-5-hydroxy-6-glutathionyl-5,6-dihydronaphthalene (R07025, EC 2.5.1.18). Catalysed by glutathione S-transferase: 128373940, mgst1.1, mgst3a, mgst2, gstt2, gstt1b, mgst3b, 128365507, 128372645, 128372756, 128372867, 128356990, gsta.1, 128373747, 128373748; glutathione S-transferase kappa 1: 128365870.
  1-Nitronaphthalene-5,6-oxide => 1-Nitro-5-glutathionyl-6-hydroxy-5,6-dihydronaphthalene. 1-Nitronaphthalene-5,6-oxide + Glutathione <=> 1-Nitro-5-glutathionyl-6-hydroxy-5,6-dihydronaphthalene (R07026, EC 2.5.1.18). Catalysed by glutathione S-transferase: 128373940, mgst1.1, mgst3a, mgst2, gstt2, gstt1b, mgst3b, 128365507, 128372645, 128372756, 128372867, 128356990, gsta.1, 128373747, 128373748; glutathione S-transferase kappa 1: 128365870.
  1-Nitronaphthalene-5,6-oxide => 1-Nitro-5,6-dihydroxy-dihydronaphthalene. 1-Nitronaphthalene-5,6-oxide + H2O <=> 1-Nitro-5,6-dihydroxy-dihydronaphthalene (R07027, EC 3.3.2.9). Catalysed by microsomal epoxide hydrolase: ephx1, ephx5.
  Bromobenzene-3,4-oxide => 3,4-Dihydro-3-hydroxy-4-S-glutathionyl bromobenzene. Bromobenzene-3,4-oxide + Glutathione <=> 3,4-Dihydro-3-hydroxy-4-S-glutathionyl bromobenzene (R07069, EC 2.5.1.18). Catalysed by glutathione S-transferase: 128373940, mgst1.1, mgst3a, mgst2, gstt2, gstt1b, mgst3b, 128365507, 128372645, 128372756, 128372867, 128356990, gsta.1, 128373747, 128373748; glutathione S-transferase kappa 1: 128365870.
  Bromobenzene-3,4-oxide => Bromobenzene-3,4-dihydrodiol. Bromobenzene-3,4-oxide + H2O <=> Bromobenzene-3,4-dihydrodiol (R07071, EC 3.3.2.9). Catalysed by microsomal epoxide hydrolase: ephx1, ephx5.
  Bromobenzene-2,3-oxide => 2,3-Dihydro-2-S-glutathionyl-3-hydroxy bromobenzene. Bromobenzene-2,3-oxide + Glutathione <=> 2,3-Dihydro-2-S-glutathionyl-3-hydroxy bromobenzene (R07070, EC 2.5.1.18). Catalysed by glutathione S-transferase: 128373940, mgst1.1, mgst3a, mgst2, gstt2, gstt1b, mgst3b, 128365507, 128372645, 128372756, 128372867, 128356990, gsta.1, 128373747, 128373748; glutathione S-transferase kappa 1: 128365870.
  Bromobenzene-2,3-oxide => Bromobenzene-2,3-dihydrodiol. Bromobenzene-2,3-oxide + H2O <=> Bromobenzene-2,3-dihydrodiol (R07072, EC 3.3.2.9). Catalysed by microsomal epoxide hydrolase: ephx1, ephx5.
  Benzo[a]pyrene => Benzo[a]pyrene-4,5-oxide + Benzo[a]pyrene-9,10-oxide + Benzo[a]pyrene-7,8-oxide. Benzo[a]pyrene + NADPH + Oxygen + H+ <=> Benzo[a]pyrene-9,10-oxide + NADP+ + H2O (R07079, EC 1.14.14.1). Catalysed by cytochrome P450 family 1 subfamily B1: cyp1b1 (128372829).
  Benzo[a]pyrene-7,8-oxide => Benzo[a]pyrene-7,8-dihydrodiol. Benzo[a]pyrene-7,8-oxide + H2O <=> Benzo[a]pyrene-7,8-dihydrodiol (R07082, EC 3.3.2.9). Catalysed by microsomal epoxide hydrolase: ephx1, ephx5.
  Benzo[a]pyrene-7,8-dihydrodiol => 7,8-Dihydro-7-hydroxy-8-S-glutathionyl-benzo[a]pyrene. Benzo[a]pyrene-7,8-dihydrodiol + Glutathione <=> 7,8-Dihydro-7-hydroxy-8-S-glutathionyl-benzo[a]pyrene + H2O (R07084, EC 2.5.1.18). Catalysed by glutathione S-transferase: 128373940, mgst1.1, mgst3a, mgst2, gstt2, gstt1b, mgst3b, 128365507, 128372645, 128372756, 128372867, 128356990, gsta.1, 128373747, 128373748; glutathione S-transferase kappa 1: 128365870.
  Benzo[a]pyrene-7,8-dihydrodiol => Benzo[a]pyrene-7,8-dihydrodiol-9,10-oxide. Benzo[a]pyrene-7,8-dihydrodiol + NADPH + Oxygen + H+ <=> Benzo[a]pyrene-7,8-dihydrodiol-9,10-oxide + NADP+ + H2O (R07085, EC 1.14.14.1). Catalysed by cytochrome P450 family 1 subfamily B1: cyp1b1.
  9-Hydroxybenzo[a]pyrene => 9-Hydroxybenzo[a]pyrene-4,5-oxide. 9-Hydroxybenzo[a]pyrene + NADPH + Oxygen + H+ <=> 9-Hydroxybenzo[a]pyrene-4,5-oxide + NADP+ + H2O (R07087, EC 1.14.14.1). Catalysed by cytochrome P450 family 1 subfamily B1: cyp1b1.
  Benzo[a]pyrene-4,5-oxide => 4,5-Dihydro-4-hydroxy-5-S-glutathionyl-benzo[a]pyrene. Benzo[a]pyrene-4,5-oxide + Glutathione <=> 4,5-Dihydro-4-hydroxy-5-S-glutathionyl-benzo[a]pyrene (R07083, EC 2.5.1.18). Catalysed by glutathione S-transferase: 128373940, mgst1.1, mgst3a, mgst2, gstt2, gstt1b, mgst3b, 128365507, 128372645, 128372756, 128372867, 128356990, gsta.1, 128373747, 128373748; glutathione S-transferase kappa 1: 128365870.
  Benzo[a]pyrene => Benzo[a]pyrene-4,5-oxide + Benzo[a]pyrene-9,10-oxide + Benzo[a]pyrene-7,8-oxide. Benzo[a]pyrene + NADPH + Oxygen + H+ <=> Benzo[a]pyrene-7,8-oxide + NADP+ + H2O (R07080, EC 1.14.14.1). Catalysed by cytochrome P450 family 1 subfamily B1: cyp1b1.
  Benzo[a]pyrene => Benzo[a]pyrene-4,5-oxide + Benzo[a]pyrene-9,10-oxide + Benzo[a]pyrene-7,8-oxide. Benzo[a]pyrene + NADPH + Oxygen + H+ <=> Benzo[a]pyrene-4,5-oxide + NADP+ + H2O (R07081, EC 1.14.14.1). Catalysed by cytochrome P450 family 1 subfamily B1: cyp1b1.
  2,2-Dichloroacetaldehyde => S-(2,2-Dichloro-1-hydroxy)ethyl glutathione. 2,2-Dichloroacetaldehyde + Glutathione <=> S-(2,2-Dichloro-1-hydroxy)ethyl glutathione (R07091, EC 2.5.1.18). Catalysed by glutathione S-transferase: 128373940, mgst1.1, mgst3a, mgst2, gstt2, gstt1b, mgst3b, 128365507, 128372645, 128372756, 128372867, 128356990, gsta.1, 128373747, 128373748; glutathione S-transferase kappa 1: 128365870.
  1,1-Dichloroethylene epoxide => 2-(S-Glutathionyl)acetyl chloride. 1,1-Dichloroethylene epoxide + Glutathione <=> 2-(S-Glutathionyl)acetyl chloride + Hydrochloric acid (R07092, EC 2.5.1.18). Catalysed by glutathione S-transferase: 128373940, mgst1.1, mgst3a, mgst2, gstt2, gstt1b, mgst3b, 128365507, 128372645, 128372756, 128372867, 128356990, gsta.1, 128373747, 128373748; glutathione S-transferase kappa 1: 128365870.
  2-(S-Glutathionyl)acetyl chloride => 2-(S-Glutathionyl)acetyl glutathione. 2-(S-Glutathionyl)acetyl chloride + Glutathione <=> 2-(S-Glutathionyl)acetyl glutathione + Hydrochloric acid (R07094, EC 2.5.1.18). Catalysed by glutathione S-transferase: 128373940, mgst1.1, mgst3a, mgst2, gstt2, gstt1b, mgst3b, 128365507, 128372645, 128372756, 128372867, 128356990, gsta.1, 128373747, 128373748; glutathione S-transferase kappa 1: 128365870.
  Chloroacetyl chloride => S-(2-Chloroacetyl)glutathione. Chloroacetyl chloride + Glutathione <=> S-(2-Chloroacetyl)glutathione + Hydrochloric acid (R07093, EC 2.5.1.18). Catalysed by glutathione S-transferase: 128373940, mgst1.1, mgst3a, mgst2, gstt2, gstt1b, mgst3b, 128365507, 128372645, 128372756, 128372867, 128356990, gsta.1, 128373747, 128373748; glutathione S-transferase kappa 1: 128365870.
  Chloral hydrate => Trichloroacetate. Chloral hydrate + NAD+ <=> Trichloroacetate + NADH + H+ (R07104, EC 1.2.1.5). Catalysed by aldehyde dehydrogenase (NAD(P)+): aldh3b1 (128379492), aldh3b4 (128364661).
  Chloral hydrate => Trichloroethanol. Chloral hydrate + NADH + H+ <=> Trichloroethanol + NAD+ + H2O (R07105, EC 1.1.1.1). Catalysed by S-(hydroxymethyl)glutathione dehydrogenase / alcohol dehydrogenase: 128362555, 128362574, 128375030, 128375031, 128375191.
  Trichloroethanol <=> Trichloroethanol glucuronide. Trichloroethanol + UDP-glucuronate <=> Trichloroethanol glucuronide + UDP (R07106, EC 2.4.1.17). Catalysed by glucuronosyltransferase: 128368340, 128364547, 128364548, 128369359, 128369360, 128369361, 128369387, 128359320, 128359333, 128364690, 128381214, 128365427, 128365428, 128365430, 128365431, 128365432, 128365433, 128365434, ugt5d1 (128371334), 128355659, 128376997, 128377094, 128377188, ugt5g1 (128383385), 128378347, 128379223.
  Trichloroethene => S-(1,2-Dichlorovinyl)glutathione. Trichloroethene + Glutathione <=> S-(1,2-Dichlorovinyl)glutathione + Hydrochloric acid (R07100, EC 2.5.1.18). Catalysed by glutathione S-transferase: 128373940, mgst1.1, mgst3a, mgst2, gstt2, gstt1b, mgst3b, 128365507, 128372645, 128372756, 128372867, 128356990, gsta.1, 128373747, 128373748; glutathione S-transferase kappa 1: 128365870.
  2-Bromoacetaldehyde => S-(Formylmethyl)glutathione. 2-Bromoacetaldehyde + Glutathione <=> S-(Formylmethyl)glutathione + Hydrobromic acid (R07116, EC 2.5.1.18). Catalysed by glutathione S-transferase: 128373940, mgst1.1, mgst3a, mgst2, gstt2, gstt1b, mgst3b, 128365507, 128372645, 128372756, 128372867, 128356990, gsta.1, 128373747, 128373748; glutathione S-transferase kappa 1: 128365870.
  1,2-Dibromoethane => Glutathione episulfonium ion. 1,2-Dibromoethane + Glutathione + H+ <=> Glutathione episulfonium ion + 2 Hydrobromic acid (R07113, EC 2.5.1.18). Catalysed by glutathione S-transferase: 128373940, mgst1.1, mgst3a, mgst2, gstt2, gstt1b, mgst3b, 128365507, 128372645, 128372756, 128372867, 128356990, gsta.1, 128373747, 128373748; glutathione S-transferase kappa 1: 128365870.
  Aflatoxin B1-exo-8,9-epoxide => Aflatoxin B1exo-8,9-epoxide-GSH. Aflatoxin B1-exo-8,9-epoxide + Glutathione <=> Aflatoxin B1exo-8,9-epoxide-GSH (R09409, EC 2.5.1.18). Catalysed by glutathione S-transferase: 128373940, mgst1.1, mgst3a, mgst2, gstt2, gstt1b, mgst3b, 128365507, 128372645, 128372756, 128372867, 128356990, gsta.1, 128373747, 128373748; glutathione S-transferase kappa 1: 128365870.
  Aflatoxin B1-exo-8,9-epoxide => Aflatoxin B1 diol. Aflatoxin B1-exo-8,9-epoxide + H2O <=> Aflatoxin B1 diol (R09410, EC 3.3.2.9). Catalysed by microsomal epoxide hydrolase: ephx1, ephx5.
  Aflatoxin B1 dialdehyde <=> 1,2,3,4-Tetrahydro-alpha,7-dihydroxy-beta-(hydroxymethyl)-9-methoxy-3,4-dioxocyclopenta[c][1]benzopyran-6-propanal (R09412). Catalysed by aflatoxin B1 aldehyde reductase: akr7a3 (128355060).
  1,2,3,4-Tetrahydro-alpha,7-dihydroxy-beta-(hydroxymethyl)-9-methoxy-3,4-dioxocyclopenta[c][1]benzopyran-6-propanal <=> 6-[2,3-Dihydroxy-1-(hydroxymethyl)propyl]-1,2-dihydro-7-hydroxy-9-methoxy-cyclopenta[c][1]benzopyran-3,4-dione (R09414). Catalysed by aflatoxin B1 aldehyde reductase: akr7a3.
  Aflatoxin B1 dialdehyde <=> alpha-(1,2-Dihydroxyethyl)-1,2,3,4-tetrahydro-7-hydroxy-9-methoxy-3,4-dioxocyclopenta[c][1]benzopyran-6-acetaldehyde (R09413). Catalysed by aflatoxin B1 aldehyde reductase: akr7a3.
  alpha-(1,2-Dihydroxyethyl)-1,2,3,4-tetrahydro-7-hydroxy-9-methoxy-3,4-dioxocyclopenta[c][1]benzopyran-6-acetaldehyde <=> 6-[2,3-Dihydroxy-1-(hydroxymethyl)propyl]-1,2-dihydro-7-hydroxy-9-methoxy-cyclopenta[c][1]benzopyran-3,4-dione (R09415). Catalysed by aflatoxin B1 aldehyde reductase: akr7a3.
  7,12-Dimethylbenz[a]anthracene => 1a,11b-Dihydro-4,9-dimethylbenz[a]anthra[3,4-b]oxirene. 7,12-Dimethylbenz[a]anthracene + Oxygen + NADPH + H+ <=> 1a,11b-Dihydro-4,9-dimethylbenz[a]anthra[3,4-b]oxirene + H2O + NADP+ (R09416, EC 1.14.14.1). Catalysed by cytochrome P450 family 1 subfamily B1: cyp1b1.
  1a,11b-Dihydro-4,9-dimethylbenz[a]anthra[3,4-b]oxirene => trans-3,4-Dihydro-3,4-dihydroxy-7,12-dimethylbenz[a]anthracene. 1a,11b-Dihydro-4,9-dimethylbenz[a]anthra[3,4-b]oxirene + H2O <=> trans-3,4-Dihydro-3,4-dihydroxy-7,12-dimethylbenz[a]anthracene (R09417, EC 3.3.2.9). Catalysed by microsomal epoxide hydrolase: ephx1, ephx5.
  trans-3,4-Dihydro-3,4-dihydroxy-7,12-dimethylbenz[a]anthracene => (1aalpha,2beta,3alpha,11calpha)-1a,2,3,11c-Tetrahydro-6,11-dimethylbenzo[6,7]phenanthro[3,4-b]oxirene-2,3-diol. trans-3,4-Dihydro-3,4-dihydroxy-7,12-dimethylbenz[a]anthracene + Oxygen + NADPH + H+ <=> (1aalpha,2beta,3alpha,11calpha)-1a,2,3,11c-Tetrahydro-6,11-dimethylbenzo[6,7]phenanthro[3,4-b]oxirene-2,3-diol + H2O + NADP+ (R09418, EC 1.14.14.1). Catalysed by cytochrome P450 family 1 subfamily B1: cyp1b1.
  4-(N-Nitrosomethylamino)-1-(3-pyridyl)-1-butanone => 4-(Methylnitrosamino)-1-(3-pyridyl)-1-butanol. 4-(N-Nitrosomethylamino)-1-(3-pyridyl)-1-butanone + NADPH + H+ <=> 4-(Methylnitrosamino)-1-(3-pyridyl)-1-butanol + NADP+ (R09420, EC 1.1.1.146, 1.1.1.184). Catalysed by carbonyl reductase 1: cbr1 (128373378); corticosteroid 11-beta-dehydrogenase isozyme 1: hsd11b1la (128361880).
  Links 4-(Methylnitrosamino)-1-(3-pyridyl)-1-butanol and 4-(Methylnitrosamino)-1-(3-pyridyl)-1-butanol glucuronide. 4-(Methylnitrosamino)-1-(3-pyridyl)-1-butanol + UDP-glucuronate <=> 4-(Methylnitrosamino)-1-(3-pyridyl)-1-butanol glucuronide + UDP (R09426, EC 2.4.1.17). Catalysed by glucuronosyltransferase: 128368340, 128364547, 128364548, 128369359, 128369360, 128369361, 128369387, 128359320, 128359333, 128364690, 128381214, 128365427, 128365428, 128365430, 128365431, 128365432, 128365433, 128365434, ugt5d1, 128355659, 128376997, 128377094, 128377188, ugt5g1, 128378347, 128379223.
  Links 4-(Methylnitrosamino)-1-(3-pyridyl)-1-butanol and NNAL-N-glucuronide. 4-(Methylnitrosamino)-1-(3-pyridyl)-1-butanol + UDP-glucuronate <=> NNAL-N-glucuronide + UDP (R09427, EC 2.4.1.17). Catalysed by glucuronosyltransferase: 128368340, 128364547, 128364548, 128369359, 128369360, 128369361, 128369387, 128359320, 128359333, 128364690, 128381214, 128365427, 128365428, 128365430, 128365431, 128365432, 128365433, 128365434, ugt5d1, 128355659, 128376997, 128377094, 128377188, ugt5g1, 128378347, 128379223.
  7,12-Dimethylbenz[a]anthracene => 7,12-Dimethylbenz[a]anthracene 5,6-oxide. 7,12-Dimethylbenz[a]anthracene + Oxygen + NADPH + H+ <=> 7,12-Dimethylbenz[a]anthracene 5,6-oxide + H2O + NADP+ (R09442, EC 1.14.14.1). Catalysed by cytochrome P450 family 1 subfamily B1: cyp1b1.
  7,12-Dimethylbenz[a]anthracene 5,6-oxide => trans-5,6-Dihydro-5,6-dihydroxy-7,12-dimethylbenz[a]anthracene. 7,12-Dimethylbenz[a]anthracene 5,6-oxide + H2O <=> trans-5,6-Dihydro-5,6-dihydroxy-7,12-dimethylbenz[a]anthracene (R09443, EC 3.3.2.9). Catalysed by microsomal epoxide hydrolase: ephx1, ephx5.

## Compounds on the reference map, across all species
Nicotine; Naphthalene; 1,4-Naphthoquinone; Naphthalene-1,2-diol; 1,2-Dihydronaphthalene-1,2-diol; Chloroacetic acid; Trichloroethene; Aflatoxin B1; Chloral hydrate; Trichloroethanol; Benzo[a]pyrene; Bromobenzene; 1,2-Dibromoethane; TCE epoxide; Dichloroacetate; Trichloroacetate; Aflatoxin B1exo-8,9-epoxide-GSH; 2-Naphthol; 1-Naphthol; 1,1-Dichloroethylene; 1-Nitronaphthalene; 4-Bromophenol; 9-Hydroxybenzo[a]pyrene; 1,2-Naphthoquinone; 1,2-Dihydroxy-3,4-epoxy-1,2,3,4-tetrahydronaphthalene; 1,4-Dihydroxynaphthalene; (1R,2S)-Naphthalene 1,2-oxide; (1S,2R)-Naphthalene 1,2-oxide; 1-Nitrosonaphthalene; N-Hydroxy-1-aminonaphthalene; 1-Naphthylamine; (1R)-Hydroxy-(2R)-glutathionyl-1,2-dihydronaphthalene; (1S)-Hydroxy-(2S)-glutathionyl-1,2-dihydronaphthalene; (1R)-Glutathionyl-(2R)-hydroxy-1,2-dihydronaphthalene; (1R)-Hydroxy-(2R)-N-acetyl-L-cysteinyl-1,2-dihydronaphthalene; (1R)-N-Acetyl-L-cysteinyl-(2R)-hydroxy-1,2-dihydronaphthalene; (1S)-Hydroxy-(2S)-N-acetyl-L-cysteinyl-1,2-dihydronaphthalene; (1R,2R)-3-[(1,2-Dihydro-2-hydroxy-1-naphthalenyl)thio]-2-oxopropanoic acid; 1-Nitronaphthalene-5,6-oxide; 1-Nitro-5,6-dihydroxy-dihydronaphthalene; 1-Nitronaphthalene-7,8-oxide; 1-Nitro-7-hydroxy-8-glutathionyl-7,8-dihydronaphthalene; 1-Nitro-7-glutathionyl-8-hydroxy-7,8-dihydronaphthalene; 1-Nitro-5-hydroxy-6-glutathionyl-5,6-dihydronaphthalene; 1-Nitro-5-glutathionyl-6-hydroxy-5,6-dihydronaphthalene; Bromobenzene-3,4-oxide; Bromobenzene-2,3-oxide; 2-Bromophenol; Bromobenzene-2,3-dihydrodiol; 4-Bromocatechol; Bromobenzene-3,4-dihydrodiol; 4-Bromophenol-2,3-epoxide; 4-Bromo-3,5-cyclohexadiene-1,2-dione; 3,4-Dihydro-3-hydroxy-4-S-glutathionyl bromobenzene; 2,3-Dihydro-2-S-glutathionyl-3-hydroxy bromobenzene; Benzo[a]pyrene-9,10-oxide; Benzo[a]pyrene-7,8-oxide; Benzo[a]pyrene-4,5-oxide; Benzo[a]pyrene-7,8-dihydrodiol; Benzo[a]pyrene-7,8-dihydrodiol-9,10-oxide; 9-Hydroxybenzo[a]pyrene-4,5-oxide; 4,5-Dihydro-4-hydroxy-5-S-glutathionyl-benzo[a]pyrene; 7,8-Dihydro-7-hydroxy-8-S-glutathionyl-benzo[a]pyrene; 1,1-Dichloroethylene epoxide; 2,2-Dichloroacetaldehyde; Chloroacetyl chloride; 2,2-Dichloro-1,1-ethanediol; S-(2,2-Dichloro-1-hydroxy)ethyl glutathione; 2-S-Glutathionyl acetate; 2-(S-Glutathionyl)acetyl glutathione; S-(2-Chloroacetyl)glutathione; 2-(S-Glutathionyl)acetyl chloride; Chloral; Dichloroacetyl chloride; S-(1,2-Dichlorovinyl)glutathione; Trichloroethanol glucuronide; 2-Bromoacetaldehyde; S-(Formylmethyl)glutathione; Thiodiacetic acid; Thiodiacetic acid sulfoxide; Glutathione episulfonium ion; S-(2-Hydroxyethyl)glutathione; S-(2-Hydroxyethyl)-N-acetyl-L-cysteine; S-[2-(N7-Guanyl)ethyl]-N-acetyl-L-cysteine; 4-(N-Nitrosomethylamino)-1-(3-pyridyl)-1-butanone; Aflatoxin M1; 7,12-Dimethylbenz[a]anthracene; 1a,11b-Dihydro-4,9-dimethylbenz[a]anthra[3,4-b]oxirene; trans-3,4-Dihydro-3,4-dihydroxy-7,12-dimethylbenz[a]anthracene; (1aalpha,2beta,3alpha,11calpha)-1a,2,3,11c-Tetrahydro-6,11-dimethylbenzo[6,7]phenanthro[3,4-b]oxirene-2,3-diol; 7-Hydroxymethyl-12-methylbenz[a]anthracene; 7-Hydroxymethyl-12-methylbenz[a]anthracene sulfate; 4-[(Hydroxymethyl)nitrosoamino]-1-(3-pyridinyl)-1-butanone; 4-(Nitrosoamino)-1-(3-pyridinyl)-1-butanone; 4-Hydroxy-1-(3-pyridinyl)-1-butanone; 4-Hydroxy-4-(methylnitrosoamino)-1-(3-pyridinyl)-1-butanone; 4-Oxo-1-(3-pyridyl)-1-butanone; N-Nitrosomethanamine; 3-Succinoylpyridine; 4-(Methylnitrosamino)-1-(3-pyridyl)-1-butanol; 1-(Methylnitrosoamino)-4-(3-pyridinyl)-1,4-butanediol; 5-(3-Pyridyl)-2-hydroxytetrahydrofuran; gamma-Hydroxy-3-pyridinebutanoate; alpha-[3-[(Hydroxymethyl)nitrosoamino]propyl]-3-pyridinemethanol; alpha-[3-(Nitrosoamino)propyl]-3-pyridinemethanol; 1-(3-Pyridinyl)-1,4-butanediol; Aflatoxin Q1; Aflatoxin B1-exo-8,9-epoxide; Aflatoxin B1 diol; Aflatoxin B1 dialdehyde; 6-[2,3-Dihydroxy-1-(hydroxymethyl)propyl]-1,2-dihydro-7-hydroxy-9-methoxy-cyclopenta[c][1]benzopyran-3,4-dione; 1,2,3,4-Tetrahydro-alpha,7-dihydroxy-beta-(hydroxymethyl)-9-methoxy-3,4-dioxocyclopenta[c][1]benzopyran-6-propanal; alpha-(1,2-Dihydroxyethyl)-1,2,3,4-tetrahydro-7-hydroxy-9-methoxy-3,4-dioxocyclopenta[c][1]benzopyran-6-acetaldehyde; Aflatoxin-M1-8,9-epoxide; Aflatoxin B1-endo-8,9-epoxide; 4-(Methylnitrosamino)-1-(1-oxido-3-pyridinyl)-1-butanone; 4-(Methylnitrosamino)-1-(3-pyridyl-N-oxide)-1-butanol; 7,12-Dimethylbenz[a]anthracene 5,6-oxide; 4-(Methylnitrosamino)-1-(3-pyridyl)-1-butanol glucuronide; NNAL-N-glucuronide; trans-5,6-Dihydro-5,6-dihydroxy-7,12-dimethylbenz[a]anthracene

The pathway described above: Metabolism of xenobiotics by cytochrome P450 - Scomber japonicus (chub mackerel)
KEGG pathway sjo00980
Class: Metabolism > Xenobiotics biodegradation and metabolism
